Urea degradation in Aerococcus urinaehominis

Class: Nitrogen metabolism. Proteins placed by automatic annotation (unreviewed entries).

Sub-pathway: CO(2) and NH(3) from urea (urease route)
Step 1 of 1: urease (EC 3.5.1.5). Genes: ureA (AWM75_08095, A0A0X8FM95), ureB (AWM75_08100, A0A0X8FMA2), ureC (AWM75_08105, A0A0X8FMR6)
  urea + 2 H2O + H(+) = hydrogencarbonate + 2 NH4(+) [RHEA:20557]
